A KEGG organism pathway
Organism: Corallococcus coralloides (Prokaryotes > Bacteria > Myxococcota > Corallococcus)
Derived from the reference map by orthology, which does not show that the pathway is active here.

Reactions:
  4-Methylbenzyl alcohol => p-Tolualdehyde. 4-Methylbenzyl alcohol + NAD+ <=> p-Tolualdehyde + NADH + H+ (R05282, EC 1.1.1.90). Catalysed by aryl-alcohol dehydrogenase: xylB (COCOR_06988).
  2-Methylbenzyl alcohol => 2-Methylbenzaldehyde. 2-Methylbenzyl alcohol + NAD+ <=> 2-Methylbenzaldehyde + NADH + H+ (R05348, EC 1.1.1.90). Catalysed by aryl-alcohol dehydrogenase: xylB.
  3-Methylbenzyl alcohol => 3-Methylbenzaldehyde. 3-Methylbenzyl alcohol + NAD+ <=> 3-Methylbenzaldehyde + NADH + H+ (R05347, EC 1.1.1.90). Catalysed by aryl-alcohol dehydrogenase: xylB.
  2-Hydroxy-5-methyl-cis,cis-muconic semialdehyde => 2-Hydroxy-5-methyl-cis,cis-muconate. 2-Hydroxy-5-methyl-cis,cis-muconic semialdehyde + NAD+ + H2O <=> 2-Hydroxy-5-methyl-cis,cis-muconate + NADH + H+ (R05353, EC 1.2.1.85). Catalysed by aminomuconate-semialdehyde/2-hydroxymuconate-6-semialdehyde dehydrogenase: amnC (COCOR_00871).
  2-Hydroxy-5-methyl-cis,cis-muconate <=> 2-Oxo-5-methyl-cis-muconate (R05389, EC 5.3.2.6). Catalysed by 4-oxalocrotonate tautomerase: ydcE (COCOR_03577).
  2-Oxo-5-methyl-cis-muconate => 2-Hydroxy-cis-hex-2,4-dienoate. 2-Oxo-5-methyl-cis-muconate <=> 2-Hydroxy-cis-hex-2,4-dienoate + CO2 (R05374, EC 4.1.1.77). Catalysed by 2-oxo-3-hexenedioate decarboxylase: dmpH (COCOR_00872).

Name of this pathway: Xylene degradation - Corallococcus coralloides
KEGG pathway ccx00622
Class: Metabolism > Xenobiotics biodegradation and metabolism
